superpathway of gibberellin GA12 biosynthesis

Organism: Kalanchoe laxiflora
Source: KlaxifloraCyc enzyme list, placed on PMN pathways by enzyme name (computationally predicted pathway/genome database)

Identifier: PWY-5053
Pathway class: Gibberellin and Gibberellin Precursor Biosynthesis
Sub-pathways: GA12 biosynthesis; ent-kaurene biosynthesis I
Linked pathways: geranylgeranyl diphosphate -> geranylgeranyl diphosphate biosynthesis
Evidence in the reference record: computational

Summary (from the reference record of this pathway):
Note: The existence of this superpathway in poplar has been computationally predicted. A preliminary review by a curator indicates that the pathway might be relevant in poplar. Most importantly, GA12, which is derived from ent-kaurene, and many of its downstream products have been detected in Populus species [PMID 10888850, 11941469, 11867101, 19228336] and the steps of GA12 biosynthesis appear to be conserved among higher plants [PMID 16236158]. In addition, there is evidence for the transcription of a putative ent-copalyl diphosphate synthase in Populus tremula [PMID 16236158]. Nevertheless, the existence of this pathway in poplar has not been experimentally verified. For more information on the pathway please refer to the corresponding PlantCyc pathway linked to this page and please refer to the component subpathways linked to this pathway.

Reaction steps:
[ent-kaurene biosynthesis I]
1. geranylgeranyl diphosphate => (-)-ent-copalyl diphosphate (EC 5.5.1.13; 5.5.1.13-RXN)
   enzyme: ent-copalyl diphosphate synthase, encoded by Kalax.0084s0098, Kalax.0137s0037, Kalax.0569s0020, Kalax.1028s0011
2. (-)-ent-copalyl diphosphate => diphosphate + ent-kaurene (EC 4.2.3.19; 4.2.3.19-RXN)
   enzyme: ent-kaurene synthase, encoded by Kalax.0174s0025, Kalax.0202s0001
[GA12 biosynthesis]
3. H+ + ent-kaurene + dioxygen + NADPH => H2O + NADP+ + ent-kaurenol (EC 1.14.13.78; 1.14.13.78-RXN)
   enzyme: ent-kaur-16-ene oxidase, encoded by Kalax.0116s0048, Kalax.0116s0049, Kalax.0002s0057, Kalax.0034s0117, Kalax.0868s0018
4. ent-kaurenol + NADPH + H+ + dioxygen => ent-kaurenal + NADP+ + 2 H2O (EC 1.14.13.78; RXN-5242)
   enzyme: ent-kaurenol 19-dehydrogenase, encoded by Kalax.0116s0048, Kalax.0116s0049, Kalax.0002s0057, Kalax.0034s0117, Kalax.0868s0018
5. ent-kaurenal + NADPH + dioxygen => ent-kaur-16-en-19-oate + NADP+ + H2O (EC 1.14.13.78; RXN-7580)
   enzyme: ent-kaurenal 19-hydroxylase, encoded by Kalax.0116s0048, Kalax.0116s0049, Kalax.0002s0057, Kalax.0034s0117, Kalax.0868s0018
6. H+ + ent-kaur-16-en-19-oate + dioxygen + NADPH => ent-7α-hydroxykaur-16-en-19-oate + H2O + NADP+ (EC 1.14.13.79; 1.14.13.79-RXN)
   enzyme: ent-kaurenoate monooxygenase, encoded by Kalax.0036s0016, Kalax.0036s0012, Kalax.0036s0013, Kalax.0036s0015, Kalax.0056s0093, Kalax.0056s0094, Kalax.0056s0097, Kalax.0056s0098, Kalax.0056s0095, Kalax.0596s0019, Kalax.0013s0072
7. ent-7α-hydroxykaur-16-en-19-oate + NADPH + H+ + dioxygen => gibberellin A12-aldehyde + NADP+ + 2 H2O (EC 1.14.13.79; RXN1F-160)
   no enzyme is linked to this step in the database
8. gibberellin A12-aldehyde + NADPH + dioxygen => gibberellin A12 + NADP+ + H2O (EC 1.14.13.79; RXN1F-161)
   enzyme: GA12-aldehyde monooxygenase, encoded by Kalax.0036s0016, Kalax.0036s0012, Kalax.0036s0013, Kalax.0036s0015, Kalax.0056s0093, Kalax.0056s0094, Kalax.0056s0097, Kalax.0056s0098, Kalax.0056s0095, Kalax.0596s0019, Kalax.0013s0072

Genes (22): Kalax.0084s0098, Kalax.0137s0037, Kalax.0569s0020, Kalax.1028s0011, Kalax.0174s0025, Kalax.0202s0001, Kalax.0116s0048, Kalax.0116s0049, Kalax.0002s0057, Kalax.0034s0117, Kalax.0868s0018, Kalax.0036s0016, Kalax.0036s0012, Kalax.0036s0013, Kalax.0036s0015, Kalax.0056s0093, Kalax.0056s0094, Kalax.0056s0097, Kalax.0056s0098, Kalax.0056s0095, Kalax.0596s0019, Kalax.0013s0072
